Organism: Ceraceosorus guamensis. Proteins placed by automatic annotation (unreviewed entries).

Sub-pathway: AMP from IMP
Step 1 of 2: adenylosuccinate synthase (EC 6.3.4.4). Genes: IE81DRAFT_323302 (A0A316VYL9)
  IMP + L-aspartate + GTP = N(6)-(1,2-dicarboxyethyl)-AMP + GDP + phosphate + 2 H(+) [RHEA:15753]
Step 2 of 2: adenylosuccinate lyase (EC 4.3.2.2). Genes: IE81DRAFT_321101 (A0A316W4E3)
  (2S)-2-[5-amino-1-(5-phospho-beta-D-ribosyl)imidazole-4-carboxamido]succinate = 5-amino-1-(5-phospho-beta-D-ribosyl)imidazole-4-carboxamide + fumarate [RHEA:23920]
  N(6)-(1,2-dicarboxyethyl)-AMP = fumarate + AMP [RHEA:16853]

Pathway: AMP biosynthesis via de novo pathway (purine metabolism) in Ceraceosorus guamensis.
